Cell cycle organisation > DNA replication > elongation > DNA polymerase delta complex > component POLD3
Setaria viridis, MapMan bin assignment (PLAZA 5.0)

Identifier: 13.2.3.2.3
Parent bin: Cell cycle organisation > DNA replication > elongation > DNA polymerase delta complex

Genes assigned to this bin (1):
- LOC117858224 (uncharacterized LOC117858224)
